Pantothenate/CoA biosynthesis in Tellurirhabdus rosea U15T

Genome GCF_026278345.1 (Bacteroidota); 8 of 13 orthologous groups present.

- PanB, Ketopantoate hydroxymethyltransferase (COG0413; EC 2.1.2.11): ORG26_RS11410 (WP_266369224.1, 272 aa)
  (6R)-5,10-methylene-5,6,7,8-tetrahydrofolate + 3-methyl-2-oxobutanoate + H2O = 2-dehydropantoate + (6S)-5,6,7,8-tetrahydrofolate
- PanE, Ketopantoate reductase (COG1893; EC 1.1.1.169): ORG26_RS01665 (WP_266366773.1, 331 aa)
  (R)-pantoate + NADP(+) = 2-dehydropantoate + NADPH + H(+)
- PanD, Aspartate 1-decarboxylase (COG0853; EC 4.1.1.11): ORG26_RS08445 (WP_266368416.1, 116 aa)
  L-aspartate + H(+) = beta-alanine + CO2
- GadA, Aspartate 1-decarboxylase (COG0076; EC 4.1.1.11): ORG26_RS21110 (WP_266365361.1, 461 aa)
  L-aspartate + H(+) = beta-alanine + CO2
- PanC, Pantothenate synthetase (pantoate--beta-alanine ligase, AMP-forming) (COG0414; EC 6.3.2.1): ORG26_RS08440 (WP_266368414.1, 291 aa)
  (R)-pantoate + beta-alanine + ATP = (R)-pantothenate + AMP + diphosphate + H(+)
- CoaBC, Phosphopantothenoylcysteine synthetase (COG0452; EC 4.1.1.36;EC 6.3.2.5): ORG26_RS03500 (WP_266367139.1, 403 aa)
  N-[(R)-4-phosphopantothenoyl]-L-cysteine + H(+) = (R)-4'-phosphopantetheine + CO2; (R)-4'-phosphopantothenate + L-cysteine + CTP = N-[(R)-4-phosphopantothenoyl]-L-cysteine + CMP + diphosphate + H(+)
- CoaD, Phosphopantetheine adenylyltransferase (COG0669; EC 2.7.7.3): ORG26_RS17485 (WP_266364021.1, 156 aa)
  (R)-4'-phosphopantetheine + ATP + H(+) = 3'-dephospho-CoA + diphosphate
- CoaE, Dephospho-CoA kinase (COG0237; EC 2.7.1.24): ORG26_RS05745 (WP_266367572.1, 204 aa)
  3'-dephospho-CoA + ATP = ADP + CoA + H(+)
Not found in this genome: aPPS (COG1701), CoaA (COG1072), PanK (COG5146), PoK (COG1829), CAB4 (COG1019)
